Glycine biosynthesis in Mycolicibacterium moriokaense

Class: Amino-acid biosynthesis. Proteins placed by automatic annotation (unreviewed entries).

Sub-pathway: glycine from L-serine
Step 1 of 1: glycine hydroxymethyltransferase (EC 2.1.2.1). Genes: glyA (C8E89_10793, A0A318HH90)
  (6R)-5,10-methylene-5,6,7,8-tetrahydrofolate + glycine + H2O = (6S)-5,6,7,8-tetrahydrofolate + L-serine [RHEA:15481]
